Pkp1
Organism: Mus musculus (translated from human by orthology)
Identifier: P97350
Protein name: Plakophilin-1

Regulation collected from pathway and interaction resources:
1. Myc (Myc proto-oncogene protein) induces transcription of Pkp1 [DoRothEA-A, HTRI, HTRIdb, RegNetwork, TRED, DoRothEA confidence A; PMID 12695333]
2. Binding partners, no direction known: Dsg1a [HINT, HPRD; PMID 19136012, 9606214]; Dsg1b [HINT, HPRD; PMID 19136012, 9606214]; Dsg1c [HINT, HPRD; PMID 19136012, 9606214]; Gosr1 [SPIKE; PMID 20562859]; Rab24 [SPIKE; PMID 20562859]; Wipi1 [SPIKE; PMID 20562859]